A KEGG organism pathway
Organism: Leptospira interrogans serovar Copenhageni (Prokaryotes > Bacteria > Spirochaetota > Leptospira)
Projected from a reference pathway through KEGG orthologs, so not all of it need apply to this organism.

Reaction sequence 1:
1) Chorismate => Anthranilate. Chorismate + Ammonia <=> Anthranilate + Pyruvate + H2O (R00985, EC 4.1.3.27). Catalysed by anthranilate synthase component I: trpE (LIC_10582); anthranilate synthase component II: trpG (LIC_10581). Alternatively: Chorismate + L-Glutamine <=> Anthranilate + Pyruvate + L-Glutamate (R00986, EC 4.1.3.27). Catalysed by anthranilate synthase component I: trpE; anthranilate synthase component II: trpG.
2) Anthranilate <=> N-(5-Phospho-D-ribosyl)anthranilate. N-(5-Phospho-D-ribosyl)anthranilate + Diphosphate <=> Anthranilate + 5-Phospho-alpha-D-ribose 1-diphosphate (R01073, EC 2.4.2.18). Catalysed by anthranilate phosphoribosyltransferase: trpD (LIC_12541).
3) N-(5-Phospho-D-ribosyl)anthranilate <=> 1-(2-Carboxyphenylamino)-1-deoxy-D-ribulose 5-phosphate (R03509, EC 5.3.1.24). Catalysed by phosphoribosylanthranilate isomerase: trpF (LIC_11773).
4) 1-(2-Carboxyphenylamino)-1-deoxy-D-ribulose 5-phosphate <=> Indoleglycerol phosphate. 1-(2-Carboxyphenylamino)-1-deoxy-D-ribulose 5-phosphate <=> Indoleglycerol phosphate + CO2 + H2O (R03508, EC 4.1.1.48). Catalysed by indole-3-glycerol phosphate synthase: trpC (LIC_12786).
5) Indoleglycerol phosphate <=> L-Tryptophan. L-Serine + Indoleglycerol phosphate <=> L-Tryptophan + D-Glyceraldehyde 3-phosphate + H2O (R02722, EC 4.2.1.20). Catalysed by tryptophan synthase alpha chain: trpA (LIC_10860); tryptophan synthase beta chain: trpB1 (LIC_10859).

Reaction sequence 2 (genes listed for only part of it):
1) Phosphoenolpyruvate + D-Erythrose 4-phosphate => 2-Dehydro-3-deoxy-D-arabino-heptonate 7-phosphate. Phosphoenolpyruvate + D-Erythrose 4-phosphate + H2O <=> 2-Dehydro-3-deoxy-D-arabino-heptonate 7-phosphate + Orthophosphate (R01826, EC 2.5.1.54). Catalysed by 3-deoxy-7-phosphoheptulonate synthase: aroA(G) (LIC_13162).
2) 2-Dehydro-3-deoxy-D-arabino-heptonate 7-phosphate => 3-Dehydroquinate. 2-Dehydro-3-deoxy-D-arabino-heptonate 7-phosphate <=> 3-Dehydroquinate + Orthophosphate (R03083, EC 4.2.3.4). Catalysed by 3-dehydroquinate synthase: aroB (LIC_20068).
3) 3-Dehydroquinate <=> 3-Dehydroshikimate. 3-Dehydroquinate <=> 3-Dehydroshikimate + H2O (R03084, EC 4.2.1.10). Catalysed by 3-dehydroquinate dehydratase I: aroD (LIC_10039).
4) 3-Dehydroshikimate <=> Shikimate. Reaction R02413. No gene is listed for this step.
5) Shikimate => Shikimate 3-phosphate. ATP + Shikimate <=> ADP + Shikimate 3-phosphate (R02412, EC 2.7.1.71). Catalysed by shikimate kinase: aroK (LIC_20099).
6) Shikimate 3-phosphate <=> 5-O-(1-Carboxyvinyl)-3-phosphoshikimate. Phosphoenolpyruvate + Shikimate 3-phosphate <=> Orthophosphate + 5-O-(1-Carboxyvinyl)-3-phosphoshikimate (R03460, EC 2.5.1.19). Catalysed by 3-phosphoshikimate 1-carboxyvinyltransferase: aroA (LIC_12449).
7) 5-O-(1-Carboxyvinyl)-3-phosphoshikimate => Chorismate. 5-O-(1-Carboxyvinyl)-3-phosphoshikimate <=> Chorismate + Orthophosphate (R01714, EC 4.2.3.5). Catalysed by chorismate synthase: aroC (LIC_10140).

Reaction sequence 3:
1) Chorismate <=> Prephenate (R01715, EC 5.4.99.5). Catalysed by chorismate mutase / prephenate dehydratase: pheA (LIC_12451).
2) Prephenate <=> 3-(4-Hydroxyphenyl)pyruvate. Prephenate + NAD+ <=> 3-(4-Hydroxyphenyl)pyruvate + CO2 + NADH + H+ (R01728, EC 1.3.1.12). Catalysed by prephenate dehydrogenase: tyrA (LIC_12450).
3) 3-(4-Hydroxyphenyl)pyruvate <=> L-Tyrosine. L-Tyrosine + 2-Oxoglutarate <=> 3-(4-Hydroxyphenyl)pyruvate + L-Glutamate (R00734, EC 2.6.1.1, 2.6.1.9). Catalysed by aspartate aminotransferase: aspC (LIC_11790); histidinol-phosphate aminotransferase: hisC (LIC_12508).

Further reactions:
  Prephenate => Phenylpyruvate. Prephenate <=> Phenylpyruvate + H2O + CO2 (R01373, EC 4.2.1.51). Catalysed by chorismate mutase / prephenate dehydratase: pheA.
  Phenylpyruvate <=> L-Phenylalanine. L-Phenylalanine + 2-Oxoglutarate <=> Phenylpyruvate + L-Glutamate (R00694, EC 2.6.1.1, 2.6.1.9). Catalysed by aspartate aminotransferase: aspC; histidinol-phosphate aminotransferase: hisC.
  L-Arogenate => L-Phenylalanine. L-Arogenate <=> L-Phenylalanine + H2O + CO2 (R00691, EC 4.2.1.51). Catalysed by chorismate mutase / prephenate dehydratase: pheA.
  Indoleglycerol phosphate <=> Indole. Indoleglycerol phosphate <=> Indole + D-Glyceraldehyde 3-phosphate (R02340, EC 4.2.1.20). Catalysed by tryptophan synthase alpha chain: trpA; tryptophan synthase beta chain: trpB1.
  Indole => L-Tryptophan. L-Serine + Indole <=> L-Tryptophan + H2O (R00674, EC 4.2.1.20). Catalysed by tryptophan synthase alpha chain: trpA; tryptophan synthase beta chain: trpB1.

Compounds on the reference map, across all species:
Phosphoenolpyruvate; L-Tryptophan; L-Phenylalanine; L-Tyrosine; Anthranilate; 5-Phospho-alpha-D-ribose 1-diphosphate; Phenylpyruvate; 3,4-Dihydroxybenzoate; Chorismate; Prephenate; D-Erythrose 4-phosphate; Quinate; D-Fructose 1,6-bisphosphate; L-Aspartate 4-semialdehyde; Indole; Shikimate; 3-Hydroxybenzoate; L-Arogenate; 3-Dehydroquinate; D-Fructose 1-phosphate; 3-(4-Hydroxyphenyl)pyruvate; 5-O-(1-Carboxyvinyl)-3-phosphoshikimate; 1-(2-Carboxyphenylamino)-1-deoxy-D-ribulose 5-phosphate; 3-Dehydroshikimate; Shikimate 3-phosphate; Indoleglycerol phosphate; N-(5-Phospho-D-ribosyl)anthranilate; 2-Dehydro-3-deoxy-D-arabino-heptonate 7-phosphate; 6-Deoxy-5-ketofructose 1-phosphate; 2-Amino-3,7-dideoxy-D-threo-hept-6-ulosonic acid; L-Homophenylalanine; 2-Oxo-4-phenylbutyric acid; 2-Benzylmalic acid; 3-Benzylmalic acid; (4R,5R)-4,5-Dihydroxycyclohexa-1(6),2-diene-1-carboxylate

This pathway is Phenylalanine, tyrosine and tryptophan biosynthesis - Leptospira interrogans serovar Copenhageni.
KEGG pathway lic00400
Class: Metabolism > Amino acid metabolism

Modules complete in this genome:
  Tryptophan biosynthesis, chorismate => tryptophan (M00023)

Related pathways:
  Glycolysis / Gluconeogenesis; Pentose phosphate pathway; Ubiquinone and other terpenoid-quinone biosynthesis; Tyrosine metabolism; Phenylalanine metabolism; Benzoate degradation; Tryptophan metabolism; Carbon fixation by Calvin cycle; Folate biosynthesis
